Organism: Glycine max
Source: MapMan bin assignment (MapMan store resource 533)

Genes assigned to this bin (2):
- LOC100807989 (tyrosine-sulfated glycopeptide receptor 1-like)
- LOC100782574 (tyrosine-sulfated glycopeptide receptor 1)

MapMan bin: Phytohormone action > signalling peptides > NCRP (non-cysteine-rich-peptide) category > PSY-peptide activity > PSY peptide receptor (PSY-R)
Identifier: 11.10.1.13.2
Parent bin: Phytohormone action > signalling peptides > NCRP (non-cysteine-rich-peptide) category > PSY-peptide activity
